MapMan bin: RNA processing > RNA surveillance > mRNA deadenylation-dependent decay > mRNA deadenylation > CCR4-NOT complex > scaffold component NOT1
Species: Daucus carota
Database: MapMan bin assignment (PLAZA 5.0)
Identifier: 16.4.2.1.2.3
Parent bin: RNA processing > RNA surveillance > mRNA deadenylation-dependent decay > mRNA deadenylation > CCR4-NOT complex

Genes assigned to this bin (2):
- DCAR_015867
- DCAR_025093
